A KEGG organism pathway
Organism: Cupriavidus oxalaticus (Prokaryotes > Bacteria > Betaproteobacteria > Cupriavidus)
The steps and any description are KEGG's general ones. This genome's genes are matched to them by orthology.

[Genes]
* E0W60_16340: peptidyl-prolyl cis-trans isomerase [K03767; EC 5.2.1.8]

Name of this pathway: Viral life cycle - HIV-1 - Cupriavidus oxalaticus
KEGG pathway cox03250
Class: Genetic Information Processing > Information processing in viruses
